L-kynurenine degradation in Lachancea fermentati

Class: Amino-acid degradation. Proteins placed by automatic annotation (unreviewed entries).

Sub-pathway: L-alanine and anthranilate from L-kynurenine
Step 1 of 1: kynureninase (EC 3.7.1.3). Genes: BNA5 (LAFE_0H05798G, A0A1G4MJN1)
  3-hydroxy-L-kynurenine + H2O = 3-hydroxyanthranilate + L-alanine + H(+) [RHEA:25143]
  L-kynurenine + H2O = anthranilate + L-alanine + H(+) [RHEA:16813]
